Pathway: C5-Branched dibasic acid metabolism - Mesorhizobium loti NZP2037
KEGG pathway mln00660
Organism: Mesorhizobium loti NZP2037 (Prokaryotes > Bacteria > Alphaproteobacteria > Mesorhizobium)
The steps and any description are KEGG's general ones. This genome's genes are matched to them by orthology.
Class: Metabolism > Carbohydrate metabolism

Isoleucine biosynthesis, pyruvate => 2-oxobutanoate (module M00535, partly present):
(1) Pyruvate => (R)-2-Methylmalate. Reaction R07399. No gene is listed for this step.
(2) (R)-2-Methylmalate <=> 2-Methylmaleate. (R)-2-Methylmalate <=> 2-Methylmaleate + H2O (R03896, EC 4.2.1.35). Catalysed by 3-isopropylmalate/(R)-2-methylmalate dehydratase large subunit: A9174_05135; 3-isopropylmalate/(R)-2-methylmalate dehydratase small subunit: A9174_04665.
(3) 2-Methylmaleate <=> D-erythro-3-Methylmalate. 2-Methylmaleate + H2O <=> D-erythro-3-Methylmalate (R03898, EC 4.2.1.35). Catalysed by 3-isopropylmalate/(R)-2-methylmalate dehydratase large subunit: A9174_05135; 3-isopropylmalate/(R)-2-methylmalate dehydratase small subunit: A9174_04665.
(4) D-erythro-3-Methylmalate <=> 2-Oxobutanoate. 2-Oxobutanoate + CO2 + NADH + H+ <=> D-erythro-3-Methylmalate + NAD+ (R00994, EC 1.1.1.85). Catalysed by 3-isopropylmalate dehydrogenase: A9174_04685.

Further reactions:
* Pyruvate => (S)-2-Acetolactate. (S)-2-Acetolactate + CO2 <=> 2 Pyruvate (R00226, EC 2.2.1.6). Catalysed by acetolactate synthase I/II/III large subunit: A9174_01495, A9174_07775, A9174_18200, A9174_18915, A9174_29825; acetolactate synthase I/III small subunit: A9174_18920.
* Propanoyl-CoA + Glyoxylate <=> L-erythro-3-Methylmalyl-CoA (R00934, EC 4.1.3.24). Catalysed by malyl-CoA/(S)-citramalyl-CoA lyase: A9174_19865.
* Itaconate <=> Itaconyl-CoA. ATP + Itaconate + CoA <=> ADP + Orthophosphate + Itaconyl-CoA (R02404, EC 6.2.1.5). Catalysed by succinyl-CoA synthetase alpha subunit: A9174_05045; succinyl-CoA synthetase beta subunit: A9174_05030.
* Itaconyl-CoA <=> Itaconate. Succinyl-CoA + Itaconate <=> Succinate + Itaconyl-CoA (R02407, EC 2.8.3.-). Catalysed by itaconate CoA-transferase: A9174_31755.
* (3S)-Citramalyl-CoA <=> Pyruvate. (3S)-Citramalyl-CoA <=> Acetyl-CoA + Pyruvate (R00237, EC 4.1.3.25). Catalysed by malyl-CoA/(S)-citramalyl-CoA lyase: A9174_19865.
* (S)-2-Methylmalate <=> (3S)-Citramalyl-CoA. Succinyl-CoA + (S)-2-Methylmalate <=> Succinate + (3S)-Citramalyl-CoA (R03154, EC 2.8.3.22). Catalysed by itaconate CoA-transferase: A9174_31755.
* L-threo-3-Methylaspartate => Mesaconate. L-threo-3-Methylaspartate <=> Mesaconate + Ammonia (R03696, EC 4.3.1.2). Catalysed by methylaspartate ammonia-lyase: A9174_31760.
